Organism: Candidatus Liberibacter solanacearum. Proteins placed by automatic annotation (unreviewed entries).

Sub-pathway: heme O from protoheme
Step 1 of 1: heme o synthase (EC 2.5.1.141). Genes: ctaB (DJ66_1056, A0A0F4VLG5)
  heme b + (2E,6E)-farnesyl diphosphate + H2O = Fe(II)-heme o + diphosphate [RHEA:28070]

Pathway: heme O biosynthesis (porphyrin-containing compound metabolism) in Candidatus Liberibacter solanacearum.
